Nutrient uptake > phosphorus assimilation > phosphate homeostasis > E3 ubiquitin ligase (NLA)
Saccharum spontaneum, MapMan bin assignment (PLAZA 5.0)

Identifier: 25.3.3.2
Parent bin: Nutrient uptake > phosphorus assimilation > phosphate homeostasis

Genes assigned to this bin (4):
- Sspon.02G0001220-3D
- Sspon.01G0024330-3C
- Sspon.01G0024330-2B
- Sspon.01G0024330-1A
